Sphingolipid metabolism in Aspergillus tamarii

Class: Lipid metabolism. Proteins placed by automatic annotation (unreviewed entries).

Member: sphingolipid 4-desaturase (EC 1.14.19.17). Genes: BDV40DRAFT_36498 (A0A5N6UGR0)
  an N-acylsphinganine + 2 Fe(II)-[cytochrome b5] + O2 + 2 H(+) = an N-acylsphing-4-enine + 2 Fe(III)-[cytochrome b5] + 2 H2O [RHEA:46544]
Other members. Genes: BDV40DRAFT_243835 (A0A5N6UML3), BDV40DRAFT_270546 (A0A5N6UPG2), BDV40DRAFT_153108 (A0A5N6VAR5)
